A KEGG organism pathway
Organism: Selaginella moellendorffii (Eukaryotes > Plants > other Vascular plants > Ferns)
Projected from a reference pathway through KEGG orthologs, so not all of it need apply to this organism.

Reactions
  GDP-L-fucose + [Protein]-L-serine <=> GDP + G13052 (R09295, EC 2.4.1.221). Catalysed by peptide-O-fucosyltransferase: GT68A1 (SELMODRAFT_94197).
  UDP-N-acetyl-D-glucosamine + [Protein]-L-serine <=> UDP + G12573 (R09304, EC 2.4.1.255). Catalysed by protein O-GlcNAc transferase: SPY (SELMODRAFT_448716), SEC1 (SELMODRAFT_452925).

Other genes on the map
  SELMODRAFT_170725: hypothetical protein [K20781; EC 2.4.1.-]
  SELMODRAFT_171632: hypothetical protein [K20781; EC 2.4.1.-]
  SELMODRAFT_150302: hypothetical protein [K20782; EC 2.4.2.58]
  SELMODRAFT_151952: hypothetical protein [K20782; EC 2.4.2.58]
  SELMODRAFT_231983: hypothetical protein [K20782; EC 2.4.2.58]
  SELMODRAFT_235440: hypothetical protein [K20782; EC 2.4.2.58]
  SELMODRAFT_235499: hypothetical protein [K20782; EC 2.4.2.58]
  SELMODRAFT_236279: hypothetical protein [K20782; EC 2.4.2.58]
  RRA1-1 (SELMODRAFT_103279): RRA1, glycosyltransferase CAZy family GT77-like protein [K20783; EC 2.4.2.-]
  RRA1-2 (SELMODRAFT_136459): RRA1, glycosyltransferase CAZy family GT77-like protein [K20783; EC 2.4.2.-]
  GT77C1-1 (SELMODRAFT_127789): glycosyltransferase-like protein [K20784; EC 2.4.2.-]
  GT77C1-2 (SELMODRAFT_133541): glycosyltransferase-like protein [K20784; EC 2.4.2.-]

Name of this pathway: Other types of O-glycan biosynthesis - Selaginella moellendorffii
KEGG pathway smo00514
Class: Metabolism > Glycan biosynthesis and metabolism
